# Histidine metabolism - Nitrospira sp. KM1
KEGG pathway nif00340
Organism: Nitrospira sp. KM1 (Prokaryotes > Bacteria > Nitrospirota > Nitrospira)
The steps and any description are KEGG's general ones. This genome's genes are matched to them by orthology.
Only part of this genome's gene assignments is listed here.
Class: Metabolism > Amino acid metabolism

Histidine biosynthesis, PRPP => histidine (module M00026, partly present)
Step 1: 5-Phospho-alpha-D-ribose 1-diphosphate <=> 1-(5-Phospho-D-ribosyl)-ATP. 1-(5-Phospho-D-ribosyl)-ATP + Diphosphate <=> ATP + 5-Phospho-alpha-D-ribose 1-diphosphate (R01071, EC 2.4.2.17). Catalysed by ATP phosphoribosyltransferase: hisG (W02_32540).
Step 2: 1-(5-Phospho-D-ribosyl)-ATP => Phosphoribosyl-AMP. 1-(5-Phospho-D-ribosyl)-ATP + H2O <=> Phosphoribosyl-AMP + Diphosphate (R04035, EC 3.6.1.31). Catalysed by phosphoribosyl-AMP cyclohydrolase / phosphoribosyl-ATP pyrophosphohydrolase: hisI (W02_07100).
Step 3: Phosphoribosyl-AMP => 5-(5-Phospho-D-ribosylaminoformimino)-1-(5-phosphoribosyl)-imidazole-4-carboxamide. Phosphoribosyl-AMP + H2O <=> 5-(5-Phospho-D-ribosylaminoformimino)-1-(5-phosphoribosyl)-imidazole-4-carboxamide (R04037, EC 3.5.4.19). Catalysed by phosphoribosyl-AMP cyclohydrolase / phosphoribosyl-ATP pyrophosphohydrolase: hisI.
Step 4: 5-(5-Phospho-D-ribosylaminoformimino)-1-(5-phosphoribosyl)-imidazole-4-carboxamide <=> N-(5'-Phospho-D-1'-ribulosylformimino)-5-amino-1-(5''-phospho-D-ribosyl)-4-imidazolecarboxamide (R04640, EC 5.3.1.16). Catalysed by phosphoribosylformimino-5-aminoimidazole carboxamide ribotide isomerase: hisA (W02_07120).
Step 5: N-(5'-Phospho-D-1'-ribulosylformimino)-5-amino-1-(5''-phospho-D-ribosyl)-4-imidazolecarboxamide => D-erythro-1-(Imidazol-4-yl)glycerol 3-phosphate. N-(5'-Phospho-D-1'-ribulosylformimino)-5-amino-1-(5''-phospho-D-ribosyl)-4-imidazolecarboxamide + L-Glutamine <=> D-erythro-1-(Imidazol-4-yl)glycerol 3-phosphate + 1-(5'-Phosphoribosyl)-5-amino-4-imidazolecarboxamide + L-Glutamate (R04558, EC 4.3.2.10). Catalysed by imidazole glycerol-phosphate synthase subunit HisF: hisF (W02_07110); imidazole glycerol-phosphate synthase subunit HisH: hisH (W02_07140).
Step 6: D-erythro-1-(Imidazol-4-yl)glycerol 3-phosphate => 3-(Imidazol-4-yl)-2-oxopropyl phosphate. D-erythro-1-(Imidazol-4-yl)glycerol 3-phosphate <=> 3-(Imidazol-4-yl)-2-oxopropyl phosphate + H2O (R03457, EC 4.2.1.19). Catalysed by imidazoleglycerol-phosphate dehydratase: hisB (W02_32560).
Step 7: 3-(Imidazol-4-yl)-2-oxopropyl phosphate <=> L-Histidinol phosphate. L-Histidinol phosphate + 2-Oxoglutarate <=> 3-(Imidazol-4-yl)-2-oxopropyl phosphate + L-Glutamate (R03243, EC 2.6.1.9). Catalysed by histidinol-phosphate aminotransferase: hisC (W02_26980).
Step 8: L-Histidinol phosphate => L-Histidinol. Reaction R03013.
Step 9: L-Histidinol => L-Histidinal. L-Histidinol + NAD+ <=> L-Histidinal + NADH + H+ (R03012, EC 1.1.1.23). Catalysed by histidinol dehydrogenase: hisD (W02_32550).
Step 10: L-Histidinal => L-Histidine. L-Histidinal + H2O + NAD+ <=> L-Histidine + NADH + H+ (R01163, EC 1.1.1.23). Catalysed by histidinol dehydrogenase: hisD.
